Protein glycosylation in Thermosynechococcus vestitus BP-1

Class: Protein modification. Proteins placed by automatic annotation (unreviewed entries).

Other members. Genes: tlr2437 (Q8DG86)
